Fatty acid beta-oxidation in Pelecanus crispus

Class: Lipid metabolism. Proteins placed by automatic annotation (unreviewed entries).

Member: carnitine O-palmitoyltransferase (EC 2.3.1.21). Genes: N334_02110 (A0A091SIN5)
  (R)-carnitine + hexadecanoyl-CoA = O-hexadecanoyl-(R)-carnitine + CoA [RHEA:12661]
Member: carnitine O-palmitoyltransferase (EC 2.3.1.21); carnitine O-octanoyltransferase (EC 2.3.1.137). Genes: N334_11802 (A0A091SPX2)
  (R)-carnitine + hexadecanoyl-CoA = O-hexadecanoyl-(R)-carnitine + CoA [RHEA:12661]
  octanoyl-CoA + (R)-carnitine = O-octanoyl-(R)-carnitine + CoA [RHEA:17177]
  4,8-dimethylnonanoyl-CoA + (R)-carnitine = O-4,8-dimethylnonanoyl-(R)-carnitine + CoA [RHEA:44860]
  (R)-carnitine + (9Z)-octadecenoyl-CoA = O-(9Z)-octadecenoyl-(R)-carnitine + CoA [RHEA:44856]
  tetradecanoyl-CoA + (R)-carnitine = O-tetradecanoyl-(R)-carnitine + CoA [RHEA:44832]
  (5Z)-tetradecenoyl-CoA + (R)-carnitine = O-(5Z)-tetradecenoyl-(R)-carnitine + CoA [RHEA:44852]
  eicosanoyl-CoA + (R)-carnitine = O-eicosanoyl-(R)-carnitine + CoA [RHEA:44844]
  decanoyl-CoA + (R)-carnitine = O-decanoyl-(R)-carnitine + CoA [RHEA:44828]
  (R)-carnitine + octadecanoyl-CoA = O-octadecanoyl-(R)-carnitine + CoA [RHEA:44840]
  dodecanoyl-CoA + (R)-carnitine = O-dodecanoyl-R-carnitine + CoA [RHEA:40279]
  (9Z)-tetradecenoyl-CoA + (R)-carnitine = O-(9Z)-tetradecenoyl-(R)-carnitine + CoA [RHEA:44848]
Member. Genes: N334_11509 (A0A091T005)
  (3S)-hydroxyhexadecanoyl-CoA + NAD(+) = 3-oxohexadecanoyl-CoA + NADH + H(+) [RHEA:31159]
  (3S)-hydroxydecanoyl-CoA + NAD(+) = 3-oxodecanoyl-CoA + NADH + H(+) [RHEA:31187]
  (3S)-hydroxyhexadecanoyl-CoA = (2E)-hexadecenoyl-CoA + H2O [RHEA:31163]
